LOC103320511 targets
Prunus mume, PlantRegMap

Product: uncharacterized LOC103320511
Method: promoter scan with the factor's binding motif, no further support

Genes with the motif in their promoter (747):
LOC103337731, LOC103325254, LOC103340595, LOC103327142, LOC103318823, LOC107880480, LOC103340623, LOC103329912, LOC103326415, LOC103333475, LOC107881174, LOC103326288, LOC103336082, LOC103340321, LOC103329799, LOC103342786, LOC103335358, LOC103322918, LOC103331183, LOC103326686, LOC103324540, LOC103322252, LOC103337668, LOC107881599, LOC103326285,
LOC103321672, LOC103322195, LOC103343186, LOC103335853, LOC103337636, LOC103329265, LOC103334020, LOC103338602, LOC103340739, LOC103326708, LOC103323741, LOC103341481, LOC103326274, LOC103331641, LOC103326487, LOC103319923, LOC103338846, LOC107882065, LOC107881309, LOC103326499, LOC103341526, LOC103337898, LOC103329914, LOC103330545, LOC103320076,
LOC107880107, LOC103333633, LOC103331800, LOC103319562, TRNAR-UCU, LOC103337365, LOC103320464, LOC103338262, LOC103336504, LOC103339969, LOC103335271, LOC103331062, LOC103333145, LOC103324460, LOC103337792, LOC103324251, LOC103337881, LOC103319764, LOC103332902, LOC103336716, LOC103332388, LOC103334515, LOC103328233, LOC103341684, LOC103328882,
LOC103327358, TRNAF-GAA, LOC103321325, LOC103344164, LOC103332731, LOC103341839, LOC103318778, LOC103344291, LOC103340606, LOC103337408, LOC103318802, LOC103330985, LOC103332602, LOC103343847, LOC103332196, LOC103333559, LOC103322540, LOC103320880, LOC103337724, LOC103342474, LOC103327032, LOC103322230, LOC103339707, LOC103330564, LOC103335764,
LOC103334623, LOC103323143, LOC107880375, LOC103339623, LOC103325270, LOC103332931, LOC103335004, LOC103342064, LOC107880066, LOC103318723, LOC103344028, LOC103341201, LOC103320641, LOC103332896, LOC103326511, LOC103327796, LOC103329864, LOC103330979, LOC103336935, LOC103320038, LOC103319548, LOC103335712, LOC103343173, LOC103329150, LOC103328295,
LOC103326066, LOC103337350, LOC103328933, LOC103327532, LOC103335335, LOC103336953, LOC103327024, LOC103325935, LOC103323859, LOC103319876, LOC107880479, LOC103319333, LOC103328819, LOC103323776, LOC103341345, LOC103327040, LOC103326602, LOC103319995, LOC103325313, LOC103327318, LOC103343275, LOC103318948, LOC103332741, LOC103319833, LOC103323659,
LOC103341142, LOC103320490, LOC103334206, LOC103320424, LOC103337616, LOC103340573, LOC103320854, LOC103325307, LOC103339053, LOC103338220, LOC103323974, LOC103325899, LOC103327534, LOC103341262, LOC103338132, LOC103343332, LOC103341528, LOC103331332, LOC103342631, LOC103322622, LOC103325752, LOC103321960, LOC103333664, LOC107882046, LOC107881976,
LOC103323984, LOC103337979, LOC103340029, LOC103324517, LOC103320494, LOC103332879, LOC103337840, LOC103324103, LOC103318836, LOC103340996, LOC103339731, LOC103338503, LOC103321506, LOC103329680, LOC103318705, LOC103341293, LOC103339694, LOC103333893, LOC103331609, LOC103334728, LOC103323686, LOC103325066, LOC103336397, LOC103342673, LOC103320922,
LOC103340446, LOC103320480, LOC103338420, LOC103326999, LOC103335916, LOC103342310, LOC103327459, LOC103323165, LOC103324401, LOC103344588, LOC103332445, LOC103342203, LOC103337348, LOC103326519, LOC103325034, LOC103330904, LOC103333532, LOC103337410, LOC103326019, LOC103320540, LOC103322537, LOC103322911, LOC103318617, LOC103342577, LOC103328778,
LOC103339847, LOC103322989, LOC103339391, LOC103334155, LOC103332068, LOC103319023, LOC103344359, LOC103337120, LOC103336985, LOC103338236, LOC103332878, LOC103329479, LOC103342165, LOC103341478, LOC103337785, LOC103319006, LOC103337271, LOC103329054, LOC107881361, LOC103341259, LOC103330148, LOC103321151, LOC103326028, LOC103340097, LOC103336047,
LOC103330360, LOC103342240, LOC103320199, LOC103329298, LOC103335049, LOC103329812, LOC103321574, LOC103342933, LOC103327580, LOC103333177, LOC103339142, LOC103325762, LOC103320034, LOC103319605, LOC103333574, LOC103343775, LOC103321673, LOC103342632, LOC103340176, LOC103328429, LOC103333806, LOC103336562, LOC103324873, LOC103343073, LOC103338584,
LOC103321251, LOC103332626, LOC107881708, LOC103330359, LOC103333141, LOC103337495, LOC103336280, LOC103322287, LOC103328250, LOC103329492, LOC103344640, LOC103341527, LOC103332018, LOC103319420, LOC103333238, LOC103321451, LOC103340066, LOC103338067, LOC103337626, LOC103334036, LOC103332481, TRNAA-AGC, LOC103336555, LOC103331365, LOC103341798,
LOC103339428, LOC103338849, LOC103344179, LOC103335479, LOC103327469, LOC103330171, LOC103326233, LOC103343330, LOC103332397, LOC103331870, LOC103322687, LOC107880104, LOC103340781, LOC103324800, LOC103331127, LOC103325765, LOC103324634, LOC107880795, LOC103324422, LOC103330474, LOC107880364, LOC103319394, LOC103325467, LOC103331001, LOC103343926,
LOC103339197, LOC103322362, LOC103343370, LOC103325042, LOC103318695, LOC103328140, LOC103324078, LOC103321968, LOC103336558, LOC103319840, LOC103337263, LOC103322378, LOC103332964, LOC103320753, LOC103330356, LOC103333512, LOC103341630, LOC103322069, LOC103319686, LOC103325799, LOC103326509, LOC103341438, LOC103318650, LOC103334536, LOC103337830,
LOC103336817, LOC103318797, LOC103319280, LOC103338337, LOC103330815, LOC103332723, LOC103338213, LOC103329161, LOC103326685, LOC103327377, LOC103320714, LOC103340741, LOC103323520, LOC103333743, LOC103341722, LOC103343870, LOC103332275, LOC103325205, LOC103322576, LOC103323379, LOC103332346, LOC103335377, LOC103342059, LOC103344099, LOC103334125,
LOC103329581, LOC103323907, LOC103337138, LOC103324675, LOC103328913, LOC103328499, LOC103336565, LOC103320616, LOC103334642, LOC103331198, LOC103335607, LOC103344680, LOC103320982, LOC103338296, LOC103325397, LOC103332191, LOC103343233, LOC103329153, LOC103337880, LOC103336086, LOC103332532, LOC103334093, LOC103329835, LOC103343417, LOC103331101,
LOC103342308, LOC107882097, LOC103341653, LOC103334126, LOC107880424, LOC103338552, LOC103320135, LOC103340430, LOC103322659, LOC107880735, LOC103325638, LOC103336665, LOC103333521, LOC103332355, LOC103332588, LOC103330024, LOC103340365, LOC103334840, LOC103320115, LOC103331538, LOC103334381, LOC103328946, LOC107880377, LOC103338051, LOC103333902,
LOC103336934, LOC103334487, LOC103332359, LOC103343955, LOC103338512, LOC103339204, LOC103326560, LOC103323924, LOC103340079, LOC103331804, LOC103324516, LOC103334205, LOC103324862, LOC103344495, LOC103320940, LOC103342408, LOC103333558, LOC103342204, LOC103326010, LOC103333161, LOC103343876, LOC103327003, LOC103337224, LOC103319431, LOC103334986,
LOC103322366, LOC103329541, LOC103327238, LOC103331566, TRNAD-GUC, LOC103331368, LOC103337314, LOC103336114, LOC103322009, LOC103342778, LOC107880374, LOC103328322, LOC103338757, LOC103321049, LOC103332240, LOC103339151, LOC103332840, LOC107880295, LOC103336388, LOC103330711, LOC103323605, LOC103322881, TRNAS-GCU, LOC103328759, LOC103331257,
LOC103339888, LOC103326244, LOC103328170, LOC103325997, LOC103318648, LOC103319016, LOC103332521, LOC103334164, LOC103328685, LOC103331856, LOC103320862, LOC103325993, LOC103330168, LOC107881760, LOC103325707, LOC103335821, LOC103321394, TRNAW-CCA, LOC103323538, LOC103323201, LOC103344094, LOC103327272, LOC103333700, LOC103341437, LOC103324644,
LOC103328181, LOC103326321, LOC103341251, LOC103343289, LOC103324880, LOC103337197, LOC103325245, LOC103334988, LOC103337228, LOC103333179, LOC103343121, LOC103341117, LOC103341930, LOC103325905, LOC103335623, TRNAS-AGA, LOC103327080, LOC103327826, LOC103342638, LOC103319731, LOC103319578, LOC103320414, LOC103339047, LOC103320192, LOC103320642,
LOC103327114, LOC103324518, LOC103338050, LOC103327551, LOC103330746, LOC103326707, LOC103321270, LOC103328588, LOC103337643, LOC103337360, LOC103329382, LOC103343796, LOC103319480, LOC103338700, LOC103330598, LOC103330362, LOC103326056, LOC103322662, LOC103335204, LOC103321853, LOC103335920, LOC103341514, LOC103322735, LOC103322331, LOC103322403,
LOC103324572, LOC103327996, LOC103344584, LOC103335195, LOC103320395, LOC103318849, LOC103333904, LOC103324950, LOC103334311, LOC103319346, LOC107881607, LOC103326965, LOC103337454, LOC103323407, LOC103339086, LOC103342179, LOC103333317, LOC103324023, LOC103326728, LOC103330632, LOC103342750, LOC103332163, LOC103339178, LOC107881200, LOC103321061,
LOC103327928, LOC103341358, LOC103337836, LOC103344534, LOC103338720, LOC103343714, LOC103344386, LOC103321654, LOC103321150, LOC103334038, LOC103344645, LOC103336993, LOC103324239, LOC103326536, LOC103331833, LOC103341274, LOC103329714, LOC107881239, LOC103329154, LOC107881418, LOC103333982, LOC103338114, LOC103323108, LOC103321576, LOC103324356,
LOC103330901, LOC103343483, LOC103331352, LOC103336414, LOC103325069, LOC103332985, LOC103330934, LOC103323564, LOC103335740, LOC103341772, LOC103334023, LOC103326927, LOC103343907, LOC103328253, LOC103327268, LOC103337655, LOC103330332, LOC103334035, LOC103330733, LOC103322458, LOC103336999, LOC103328109, LOC103326027, LOC103327227, LOC103338830,
LOC103341208, LOC107882037, LOC103338781, LOC103338716, LOC103325929, LOC103326894, LOC103339352, LOC103335142, LOC103319007, LOC103322953, LOC103322098, LOC103330068, LOC103325841, LOC103323855, LOC103327686, LOC103327185, LOC103332145, LOC103338426, LOC103343465, LOC103325930, LOC103329954, LOC103318777, LOC103330044, LOC103319503, LOC103333511,
LOC103338859, LOC103342309, LOC107881164, LOC107880917, LOC107880906, LOC103325940, LOC103333004, LOC103340991, LOC103330900, LOC103319212, LOC103336699, LOC103336854, LOC103332922, LOC103329653, LOC103332648, LOC103335439, LOC103343720, LOC103337181, LOC103335811, LOC103329309, LOC103335881, LOC103327410, LOC103321410, LOC103318949, LOC103326215,
LOC103340219, TRNAV-CAC, LOC103334260, LOC103320964, LOC103322880, LOC103337849, LOC103325381, LOC103337595, LOC103320193, LOC107881890, LOC107881357, LOC103329136, LOC103337793, LOC103332893, LOC103340292, LOC103319172, LOC103326998, LOC103341550, LOC107881758, LOC107881867, LOC103338416, LOC103336707, LOC103325003, LOC103344152, LOC103344560,
LOC103343375, LOC103337574, LOC103339258, LOC103325903, LOC103334952, LOC103326103, LOC103344109, LOC103322598, LOC103340368, LOC103343666, LOC103337691, LOC103343551, LOC103338539, LOC103333614, LOC103323198, LOC103319852, LOC103337772, LOC103324448, LOC103343959, LOC103343172, LOC103323952, LOC103332154, LOC103336844, LOC103331835, LOC103337789,
LOC103330103, LOC103322863, LOC103332045, LOC103330358, LOC103338185, LOC103335859, LOC103320201, LOC103342998, LOC103318597, LOC103325695, LOC103339302, LOC103319320, LOC103320594, LOC103335138, LOC103322400, LOC103330355, LOC107881713, LOC103328319, LOC103341635, LOC103328839, LOC103327233, LOC103322152
